Pyruvate fermentation to lactate in Brugia timori

Class: Fermentation. Proteins placed by automatic annotation (unreviewed entries).

Sub-pathway: (S)-lactate from pyruvate
Step 1 of 1: L-lactate dehydrogenase (EC 1.1.1.27). Genes: BTMF_LOCUS571 (A0A0R3Q4I9)
  (S)-lactate + NAD(+) = pyruvate + NADH + H(+) [RHEA:23444]
